Path2Models BMID000000142142: Dioxin degradation
Organism: Polaribacter sp. MED152
1 reaction and 1 gene.
The model assigns no subsystems; reactions are grouped by the KEGG pathway of their KEGG reaction, so a group may be only a fragment of its pathway. Arrows are two-way because the pipeline did not curate directions.

1. 4-hydroxy-2-oxopentanoate pyruvate-lyase (acetaldehyde-forming), EC 4.1.3.39
   pyruvate + acetaldehyde <-> 4-hydroxy-2-oxopentanoate  (intracellular)
   Genes: MED152_05635